NUP42: predicted functional interactions
Reactome functional interaction network. Organism: Homo sapiens.

NUP42 has a predicted functional interaction (classifier score) with FYTTD1 (0.89), RANBP1 (0.89).